Organism: Massiliimalia timonensis. Proteins placed by automatic annotation (unreviewed entries).

Sub-pathway: acetyl-CoA from acetate
Step 1 of 2: acetate kinase (EC 2.7.2.1). Genes: ackA (H8702_00445, A0A8J6P1Z9)
  acetate + ATP = acetyl phosphate + ADP [RHEA:11352]

Pathway: acetyl-CoA biosynthesis (metabolic intermediate biosynthesis) in Massiliimalia timonensis.
